Homologous recombination - Kordia antarctica
KEGG pathway kan03440
Organism: Kordia antarctica (Prokaryotes > Bacteria > Bacteroidota > Kordia)
Derived from the reference map by orthology, which does not show that the pathway is active here.
Class: Genetic Information Processing > Replication and repair

Homologous recombination (HR) is essential for the accurate repair of DNA double-strand breaks (DSBs), potentially lethal lesions. HR takes place in the late S-G2 phase of the cell cycle and involves the generation of a single-stranded region of DNA, followed by strand invasion, formation of a Holliday junction, DNA synthesis using the intact strand as a template, branch migration and resolution. It is investigated that RecA/Rad51 family proteins play a central role. The breast cancer susceptibility protein Brca2 and the RecQ helicase BLM (Bloom syndrome mutated) are tumor suppressors that maintain genome integrity, at least in part, through HR.

## Genes
recJ (IMCC3317_29810): Single-stranded-DNA-specific exonuclease RecJ [K07462; EC 3.1.-.-]
ssb_1 (IMCC3317_32090): Single-stranded DNA-binding protein [K03111]
ssb_2 (IMCC3317_33140): Plasmid-derived single-stranded DNA-binding protein [K03111]
recF_3 (IMCC3317_44320): DNA replication and repair protein RecF [K03629]
recO (IMCC3317_31200): DNA repair protein RecO [K03584]
recR (IMCC3317_42010): Recombination protein RecR [K06187]
recA (IMCC3317_27730): Protein RecA [K03553]
polA (IMCC3317_35260): DNA polymerase I [K02335; EC 2.7.7.7]
ruvA (IMCC3317_35610): Holliday junction ATP-dependent DNA helicase RuvA [K03550]
ruvB_2 (IMCC3317_35570): Holliday junction ATP-dependent DNA helicase RuvB [K03551; EC 5.6.2.4]
ruvC (IMCC3317_36570): Crossover junction endodeoxyribonuclease RuvC [K01159; EC 3.1.21.10]
recG (IMCC3317_02100): ATP-dependent DNA helicase RecG [K03655; EC 5.6.2.4]
IMCC3317_29470: hypothetical protein [K03655; EC 5.6.2.4]
dnaE (IMCC3317_36360): DNA polymerase III subunit alpha [K02337; EC 2.7.7.7]
dnaN (IMCC3317_06360): DNA polymerase III subunit beta [K02338; EC 2.7.7.7]
dnaX_1 (IMCC3317_13490): DNA polymerase III subunit tau [K02343; EC 2.7.7.7]
IMCC3317_02550: hypothetical protein [K02340; EC 2.7.7.7]
dnaX_2 (IMCC3317_28740): DNA polymerase III subunit gamma/tau [K02341; EC 2.7.7.7]
IMCC3317_01480: hypothetical protein [K02342; EC 2.7.7.7]
IMCC3317_38550: hypothetical protein [K02342; EC 2.7.7.7]
IMCC3317_42070: hypothetical protein [K02342; EC 2.7.7.7]
priA (IMCC3317_09670): Primosomal protein N' [K04066; EC 5.6.2.4]
